Protein modification > glycosylation > N-linked glycosylation > complex N-glycan maturation > class-II glucosidase II heterodimer > subunit beta
Triticum dicoccoides, MapMan bin assignment (PLAZA 5.0)

Identifier: 18.1.1.6.2.2
Parent bin: Protein modification > glycosylation > N-linked glycosylation > complex N-glycan maturation > class-II glucosidase II heterodimer

Genes assigned to this bin (2):
- TRIDC3AG026330
- TRIDC3BG030060
